Organism: Bradyrhizobium sacchari. Proteins placed by automatic annotation (unreviewed entries).

Sub-pathway: thiamine phosphate from 4-amino-2-methyl-5-diphosphomethylpyrimidine and 4-methyl-5-(2-phosphoethyl)-thiazole
Step 1 of 1: thiamine phosphate synthase (EC 2.5.1.3). Genes: FBZ95_105461 (A0A560K0V5)
  4-methyl-5-(2-phosphooxyethyl)-thiazole + 4-amino-2-methyl-5-(diphosphooxymethyl)pyrimidine + H(+) = thiamine phosphate + diphosphate [RHEA:22328]
  2-(2-carboxy-4-methylthiazol-5-yl)ethyl phosphate + 4-amino-2-methyl-5-(diphosphooxymethyl)pyrimidine + 2 H(+) = thiamine phosphate + CO2 + diphosphate [RHEA:47848]
  2-[(2R,5Z)-2-carboxy-4-methylthiazol-5(2H)-ylidene]ethyl phosphate + 4-amino-2-methyl-5-(diphosphooxymethyl)pyrimidine + 2 H(+) = thiamine phosphate + CO2 + diphosphate [RHEA:47844]

Sub-pathway: thiamine diphosphate from thiamine phosphate
Step 1 of 1: thiamine-phosphate kinase (EC 2.7.4.16). Genes: thiL (FBZ95_103756, A0A560K7D2)
  thiamine phosphate + ATP = thiamine diphosphate + ADP [RHEA:15913]

Not placed at a step:
Member: phosphomethylpyrimidine synthase (EC 4.1.99.17). Genes: thiC (FBZ95_105460, A0A560JU65)
  5-amino-1-(5-phospho-beta-D-ribosyl)imidazole + S-adenosyl-L-methionine = 4-amino-2-methyl-5-(phosphooxymethyl)pyrimidine + CO + 5'-deoxyadenosine + formate + L-methionine + 3 H(+) [RHEA:24840]
Member: thiazole synthase (EC 2.8.1.10). Genes: thiG (FBZ95_105462, A0A560JSZ8)
  [ThiS sulfur-carrier protein]-C-terminal-Gly-aminoethanethioate + 2-iminoacetate + 1-deoxy-D-xylulose 5-phosphate = [ThiS sulfur-carrier protein]-C-terminal Gly-Gly + 2-[(2R,5Z)-2-carboxy-4-methylthiazol-5(2H)-ylidene]ethyl phosphate + 2 H2O + H(+) [RHEA:26297]
Member: aminopyrimidine aminohydrolase (EC 3.5.99.2). Genes: FBZ95_10558 (A0A560JRP3)
  4-amino-5-aminomethyl-2-methylpyrimidine + H2O = 4-amino-5-hydroxymethyl-2-methylpyrimidine + NH4(+) [RHEA:31799]
  thiamine + H2O = 5-(2-hydroxyethyl)-4-methylthiazole + 4-amino-5-hydroxymethyl-2-methylpyrimidine + H(+) [RHEA:17509]
Other members. Genes: FBZ95_10656 (A0A560JMD9)

Pathway: thiamine diphosphate biosynthesis (cofactor biosynthesis) in Bradyrhizobium sacchari.
